Proline degradation in Halalkaliarchaeum desulfuricum AArc-Sl

Genome GCF_002952775.1 (Euryarchaeota); 2 of 2 orthologous groups present.

- AdhE, Succinate-semialdehyde dehydrogenase (COG1012; EC 1.2.1.16): AArcSl_RS02435 (WP_119814518.1, 506 aa), AArcSl_RS03120 (WP_119814904.1, 503 aa), AArcSl_RS11215 (WP_119819109.1, 503 aa)
- PutA, Proline dehydrogenase (COG0506; EC 1.5.5.2): AArcSl_RS16580 (WP_119821602.1, 279 aa)
